# Aminoacyl-tRNA biosynthesis - Alkalilimnicola ehrlichii
KEGG pathway aeh00970
Organism: Alkalilimnicola ehrlichii (Prokaryotes > Bacteria > other Gammaproteobacteria > Alkalilimnicola)
Derived from the reference map by orthology, which does not show that the pathway is active here.
Class: Genetic Information Processing > Translation

Reactions
  L-Tyrosine => L-Tyrosyl-tRNA(Tyr). ATP + L-Tyrosine + tRNA(Tyr) <=> AMP + Diphosphate + L-Tyrosyl-tRNA(Tyr) (R02918, EC 6.1.1.1). Catalysed by tyrosyl-tRNA synthetase: Mlg_0438.
  L-Alanine => L-Alanyl-tRNA. ATP + L-Alanine + tRNA(Ala) <=> AMP + Diphosphate + L-Alanyl-tRNA (R03038, EC 6.1.1.7). Catalysed by alanyl-tRNA synthetase: Mlg_1481.
  L-Arginine => L-Arginyl-tRNA(Arg). ATP + L-Arginine + tRNA(Arg) <=> AMP + Diphosphate + L-Arginyl-tRNA(Arg) (R03646, EC 6.1.1.19). Catalysed by arginyl-tRNA synthetase: Mlg_2774.
  L-Asparaginyl-tRNA(Asn) => L-Aspartyl-tRNA(Asn). L-Asparaginyl-tRNA(Asn) + L-Glutamate + Orthophosphate + ADP <=> L-Aspartyl-tRNA(Asn) + L-Glutamine + ATP + H2O (R04212, EC 6.3.5.6). Catalysed by aspartyl-tRNA(Asn)/glutamyl-tRNA(Gln) amidotransferase subunit A: Mlg_0167; aspartyl-tRNA(Asn)/glutamyl-tRNA(Gln) amidotransferase subunit B: Mlg_0166; aspartyl-tRNA(Asn)/glutamyl-tRNA(Gln) amidotransferase subunit C: Mlg_0168.
  L-Cysteine => L-Cysteinyl-tRNA(Cys). ATP + L-Cysteine + tRNA(Cys) <=> AMP + Diphosphate + L-Cysteinyl-tRNA(Cys) (R03650, EC 6.1.1.16). Catalysed by cysteinyl-tRNA synthetase: Mlg_1810.
  L-Glutamate => L-Glutamyl-tRNA(Gln). ATP + L-Glutamate + tRNA(Gln) <=> AMP + Diphosphate + L-Glutamyl-tRNA(Gln) (R03651, EC 6.1.1.24). Catalysed by nondiscriminating glutamyl-tRNA synthetase: Mlg_1811.
  Glutaminyl-tRNA => L-Glutamyl-tRNA(Gln). Glutaminyl-tRNA + L-Glutamate + Orthophosphate + ADP <=> L-Glutamyl-tRNA(Gln) + L-Glutamine + ATP + H2O (R03905, EC 6.3.5.7). Catalysed by aspartyl-tRNA(Asn)/glutamyl-tRNA(Gln) amidotransferase subunit A: Mlg_0167; aspartyl-tRNA(Asn)/glutamyl-tRNA(Gln) amidotransferase subunit B: Mlg_0166; aspartyl-tRNA(Asn)/glutamyl-tRNA(Gln) amidotransferase subunit C: Mlg_0168.
  Glycine => Glycyl-tRNA(Gly). ATP + Glycine + tRNA(Gly) <=> AMP + Diphosphate + Glycyl-tRNA(Gly) (R03654, EC 6.1.1.14). Catalysed by glycyl-tRNA synthetase alpha chain: Mlg_0012; glycyl-tRNA synthetase beta chain: Mlg_0011.
  L-Histidine => L-Histidyl-tRNA(His). ATP + L-Histidine + tRNA(His) <=> AMP + Diphosphate + L-Histidyl-tRNA(His) (R03655, EC 6.1.1.21). Catalysed by histidyl-tRNA synthetase: Mlg_1252.
  L-Isoleucine => L-Isoleucyl-tRNA(Ile). ATP + L-Isoleucine + tRNA(Ile) <=> AMP + Diphosphate + L-Isoleucyl-tRNA(Ile) (R03656, EC 6.1.1.5). Catalysed by isoleucyl-tRNA synthetase: Mlg_0852.
  L-Leucine => L-Leucyl-tRNA. ATP + L-Leucine + tRNA(Leu) <=> AMP + Diphosphate + L-Leucyl-tRNA (R03657, EC 6.1.1.4). Catalysed by leucyl-tRNA synthetase: Mlg_0400.
  L-Lysine => L-Lysyl-tRNA. ATP + L-Lysine + tRNA(Lys) <=> AMP + Diphosphate + L-Lysyl-tRNA (R03658, EC 6.1.1.6). Catalysed by lysyl-tRNA synthetase, class II: Mlg_1804.
  L-Methionine => L-Methionyl-tRNA. ATP + L-Methionine + tRNA(Met) <=> AMP + Diphosphate + L-Methionyl-tRNA (R03659, EC 6.1.1.10). Catalysed by methionyl-tRNA synthetase: Mlg_0817.
  L-Methionyl-tRNA + 10-Formyltetrahydrofolate <=> Tetrahydrofolate + N-Formylmethionyl-tRNA (R03940, EC 2.1.2.9). Catalysed by methionyl-tRNA formyltransferase: Mlg_2627.
  L-Phenylalanine => L-Phenylalanyl-tRNA(Phe). ATP + L-Phenylalanine + tRNA(Phe) <=> AMP + Diphosphate + L-Phenylalanyl-tRNA(Phe) (R03660, EC 6.1.1.20). Catalysed by phenylalanyl-tRNA synthetase alpha chain: Mlg_0764; phenylalanyl-tRNA synthetase beta chain: Mlg_0763.
  L-Proline => L-Prolyl-tRNA(Pro). ATP + L-Proline + tRNA(Pro) <=> AMP + Diphosphate + L-Prolyl-tRNA(Pro) (R03661, EC 6.1.1.15). Catalysed by prolyl-tRNA synthetase: Mlg_0539.
  L-Serine => L-Seryl-tRNA(Ser). ATP + L-Serine + tRNA(Ser) <=> AMP + Diphosphate + L-Seryl-tRNA(Ser) (R03662, EC 6.1.1.11). Catalysed by seryl-tRNA synthetase: Mlg_1699.
  L-Threonine => L-Threonyl-tRNA(Thr). ATP + L-Threonine + tRNA(Thr) <=> AMP + Diphosphate + L-Threonyl-tRNA(Thr) (R03663, EC 6.1.1.3). Catalysed by threonyl-tRNA synthetase: Mlg_0768.
  L-Tryptophan => L-Tryptophanyl-tRNA(Trp). ATP + L-Tryptophan + tRNA(Trp) <=> AMP + Diphosphate + L-Tryptophanyl-tRNA(Trp) (R03664, EC 6.1.1.2). Catalysed by tryptophanyl-tRNA synthetase: Mlg_0720.
  L-Valine => L-Valyl-tRNA(Val). ATP + L-Valine + tRNA(Val) <=> AMP + Diphosphate + L-Valyl-tRNA(Val) (R03665, EC 6.1.1.9). Catalysed by valyl-tRNA synthetase: Mlg_0555.
  L-Aspartate => L-Aspartyl-tRNA(Asp). tRNA(Asp) + L-Aspartate + ATP <=> L-Aspartyl-tRNA(Asp) + Diphosphate + AMP (R05577, EC 6.1.1.12). Catalysed by aspartyl-tRNA synthetase: Mlg_2665.
  L-Glutamate => L-Glutamyl-tRNA(Glu). tRNA(Glu) + L-Glutamate + ATP <=> L-Glutamyl-tRNA(Glu) + Diphosphate + AMP (R05578, EC 6.1.1.17, 6.1.1.24). Catalysed by glutamyl-tRNA synthetase: Mlg_1302; nondiscriminating glutamyl-tRNA synthetase: Mlg_1811.
  L-Serine => L-Seryl-tRNA(Sec). ATP + L-Serine + tRNA(Sec) <=> AMP + Diphosphate + L-Seryl-tRNA(Sec) (R08218, EC 6.1.1.11). Catalysed by seryl-tRNA synthetase: Mlg_1699.

Other genes on the map
  Mlg_R0035: tRNA-Ala [K14218]
  Mlg_R0036: tRNA-Ala [K14218]
  Mlg_R0027: tRNA-Ala [K14218]
  Mlg_R0006: tRNA-Ala [K14218]
  Mlg_R0011: tRNA-Ala [K14218]
  Mlg_R0026: tRNA-Arg [K14219]
  Mlg_R0054: tRNA-Arg [K14219]
  Mlg_R0040: tRNA-Arg [K14219]
  Mlg_R0023: tRNA-Arg [K14219]
  Mlg_R0032: tRNA-Asn [K14220]
  Mlg_R0050: tRNA-Asp [K14221]
  Mlg_R0038: tRNA-Cys [K14222]
  Mlg_R0049: tRNA-Gln [K14223]
  Mlg_R0003: tRNA-Gln [K14223]
  Mlg_R0045: tRNA-Glu [K14224]
  Mlg_R0020: tRNA-Glu [K14224]
  Mlg_R0001: tRNA-Gly [K14225]
  Mlg_R0016: tRNA-Gly [K14225]
  Mlg_R0037: tRNA-Gly [K14225]
  Mlg_R0024: tRNA-His [K14226]
  Mlg_R0005: tRNA-Ile [K14227]
  Mlg_R0010: tRNA-Ile [K14227]
  Mlg_R0039: tRNA-Leu [K14228]
  Mlg_R0033: tRNA-Leu [K14228]
  Mlg_R0021: tRNA-Leu [K14228]
  Mlg_R0052: tRNA-Leu [K14228]
  Mlg_R0047: tRNA-Leu [K14228]
  Mlg_R0025: tRNA-Lys [K14229]
  Mlg_R0002: tRNA-Lys [K14229]
  Mlg_R0056: tRNA-Met [K14230]
  Mlg_R0053: tRNA-Met [K14230]
  Mlg_R0046: tRNA-Met [K14230]
  Mlg_R0055: tRNA-Phe [K14231]
  Mlg_R0022: tRNA-Pro [K14232]
  Mlg_R0028: tRNA-Pro [K14232]
  Mlg_R0030: tRNA-Pro [K14232]
  Mlg_R0041: tRNA-Ser [K14233]
  Mlg_R0031: tRNA-Ser [K14233]
  Mlg_R0044: tRNA-Ser [K14233]
  Mlg_R0034: tRNA-Ser [K14233]
  Mlg_R0014: tRNA-Thr [K14234]
  Mlg_R0017: tRNA-Thr [K14234]
  Mlg_R0019: tRNA-Thr [K14234]
  Mlg_R0018: tRNA-Trp [K14235]
  Mlg_R0015: tRNA-Tyr [K14236]
  Mlg_R0051: tRNA-Val [K14237]
  Mlg_R0043: tRNA-Val [K14237]
  Mlg_R0029: tRNA-Val [K14237]
